L-threonine biosynthesis in Kordia antarctica

Class: Amino-acid biosynthesis. Proteins placed by automatic annotation (unreviewed entries).

Sub-pathway: L-threonine from L-aspartate
Step 1 of 5: aspartate kinase (EC 2.7.2.4). Genes: lysC (IMCC3317_32650, A0A7L4ZMK1)
  L-aspartate + ATP = 4-phospho-L-aspartate + ADP [RHEA:23776]
Step 1 of 5: aspartate kinase (EC 2.7.2.4); homoserine dehydrogenase (EC 1.1.1.3). Genes: thrA_1 (IMCC3317_13370, A0A7L4ZIG2), thrA_2 (IMCC3317_37290, A0A7L4ZNM5)
  L-aspartate + ATP = 4-phospho-L-aspartate + ADP [RHEA:23776]
  L-homoserine + NAD(+) = L-aspartate 4-semialdehyde + NADH + H(+) [RHEA:15757]
  L-homoserine + NADP(+) = L-aspartate 4-semialdehyde + NADPH + H(+) [RHEA:15761]
Step 2 of 5: aspartate-semialdehyde dehydrogenase (EC 1.2.1.11). Genes: asd (IMCC3317_29680, A0A7L4ZLK5)
  L-aspartate 4-semialdehyde + phosphate + NADP(+) = 4-phospho-L-aspartate + NADPH + H(+) [RHEA:24284]
Step 4 of 5: homoserine kinase (EC 2.7.1.39). Genes: thrB_2 (IMCC3317_13380, A0A7L4ZHP1)
  L-homoserine + ATP = O-phospho-L-homoserine + ADP + H(+) [RHEA:13985]
Step 5 of 5: threonine synthase (EC 4.2.3.1). Genes: thrC (IMCC3317_13390, A0A7L4ZGW5)
  O-phospho-L-homoserine + H2O = L-threonine + phosphate [RHEA:10840]
